NAD(+) biosynthesis in Archaeoglobus sulfaticallidus PM70-1

Class: Cofactor biosynthesis. Proteins placed by automatic annotation (unreviewed entries).

Sub-pathway: NAD(+) from deamido-NAD(+) (ammonia route)
Step 1 of 1: NAD(+) synthase (EC 6.3.1.5). Genes: nadE (Asulf_01997, N0BI43)
  deamido-NAD(+) + NH4(+) + ATP = AMP + diphosphate + NAD(+) + H(+) [RHEA:21188]

Sub-pathway: NAD(+) from nicotinamide D-ribonucleotide
Step 1 of 1: nicotinamide-nucleotide adenylyltransferase (EC 2.7.7.1). Genes: Asulf_00217 (N0BIF7)
  beta-nicotinamide D-ribonucleotide + ATP + H(+) = diphosphate + NAD(+) [RHEA:21360]

Not placed at a step:
Other members. Genes: Asulf_01289 (N0BE41)
